One subsystem of EMBL GEMs Mucilaginibacter paludis DSM 18603, a genome-scale metabolic model of Mucilaginibacter paludis DSM 18603: 3 reactions and 3 genes.
The model file names no subsystems; reactions are grouped by the subsystem or pathway that their identifiers have in BiGG, VMH, KEGG or MetaCyc, so a group may be only a fragment of its pathway.

1. ACP1 FMN, EC 3.1.3.2
   FMN + H2O → Phosphate + Riboflavin  (cytosol)
   Genes: WP_008505033.1

2. GTP cyclohydrolase II
   GTP + 3 H2O → Formate + 2 H+ + Diphosphate + 2 5 Diamino 6 hydroxy 4 5 phosphoribosylamino pyrimidine  (cytosol)
   Genes: WP_008511269.1

3. Diaminohydroxyphosphoribosylaminopyrimidine deaminase
   H+ + H2O + 2 5 Diamino 6 hydroxy 4 5 phosphoribosylamino pyrimidine → 5-Amino-6-(5'-phosphoribosylamino)uracil + Ammonium  (cytosol)
   Genes: WP_008504292.1

Subsystem: Riboflavin metabolism